EMBL GEMs Amycolatopsis japonica MG417 CF17: Tyrosine metabolism
Organism: Amycolatopsis japonica MG417 CF17
7 reactions and 6 genes.
The model file names no subsystems; reactions are grouped by the subsystem or pathway that their identifiers have in BiGG, VMH, KEGG or MetaCyc, so a group may be only a fragment of its pathway.

- 3-(4-Hydroxyphenyl)pyruvate + O2 => CO2 + Homogentisate in the cytosol. 4 Hydroxyphenylpyruvateoxygen oxidoreductase (EC 1.13.11.27), encoded by hppD or hppD.
- O2 + Homogentisate => H+ + 4 Maleylacetoacetate in the cytosol. Homogentisateoxygen 1 2 oxidoreductase  decyclizing (EC 1.13.11.5), no gene assigned.
- 4 Maleylacetoacetate => 4 Fumarylacetoacetate in the cytosol. Maleylacetoacetate isomerase (EC 5.2.1.2), no gene assigned.
- H2O + 4 Fumarylacetoacetate => Acetoacetate + Fumarate + H+ in the cytosol. Fumarylacetoacetase (EC 3.7.1.2), encoded by fahA.
- 5-Carboxymethyl-2-hydroxymuconate => 5-Carboxy-2-oxohept-3-enedioate in the cytosol. 5 carboxymethyl 2 hydroxymuconate delta isomerase (EC 5.3.3.10), no gene assigned.
- 2-Hydroxyhepta-2-4-dienedioate <=> 2-Oxohept-3-ene-1,7-dioate in the cytosol. 2-hydroxyhepta-2,4-diene-1,7-dioate isomerase, encoded by AJAP_RS09100 or AJAP_RS21880.
- H2O + 2-Oxohept-3-ene-1,7-dioate => 2,4-Dihydroxyhept-2-enedioate in the cytosol. 2-oxo-hept-3-ene-1,7-dioate hydratase (EC 4.2.1.-), encoded by hpaH or AJAP_RS31500.